MapMan bin: Cell cycle organisation > mitosis and meiosis > meiotic recombination > meiotic crossover > class I interference-sensitive crossover pathway > MSH4-MSH5 Holliday junction stabilizing heterodimer > component MSH5
Species: Davidia involucrata
Database: MapMan bin assignment (PLAZA 5.0)
Identifier: 13.3.5.5.1.2.2
Parent bin: Cell cycle organisation > mitosis and meiosis > meiotic recombination > meiotic crossover > class I interference-sensitive crossover pathway > MSH4-MSH5 Holliday junction stabilizing heterodimer

Genes assigned to this bin (1):
- Dinv40770
